AGORA2 Turicibacter sp HGF1: Reactions with no subsystem
Organism: Turicibacter sp HGF1
10 reactions and 11 genes.

1. ATP synthase (four protons for one ATP), EC 3.6.3.14
   ADP [cytosol] + 4 H+ [extracellular space] + phosphate [cytosol] -> ATP [cytosol] + H2O [cytosol] + 3 H+ [cytosol]
   Genes: HMPREF9402_RS00260 and unknown gene and HMPREF9402_RS00250 and unknown genes and HMPREF9402_RS00240 and HMPREF9402_RS00255 and HMPREF9402_RS00245
   MetaNetX MNXR81785

2. cytochrome oxidase bd (ubiquinol-8: 2 protons), EC 1.10.3.14
   2 H+ [cytosol] + 0.5 O2 [cytosol] + Ubiquinol-8 [cytosol] -> H2O [cytosol] + 2 H+ [extracellular space] + Ubiquinone-8 [cytosol]
   Genes: unknown genes and HMPREF9402_RS12960
   MetaNetX MNXR55178

3. NADH dehydrogenase (ubiquinone-8 ), EC 1.6.5.3
   H+ + NADH + Ubiquinone-8 -> NAD+ + Ubiquinol-8  (cytosol)
   Genes: HMPREF9402_RS00345 or HMPREF9402_RS11870
   MetaNetX MNXR83430

4. NADH dehydrogenase (demethylmenaquinone-8 & 0 protons), EC 1.6.5.3
   2-Demethylmenaquinone 8 + H+ + NADH -> 2-Demethylmenaquinol 8 + NAD+  (cytosol)
   Genes: HMPREF9402_RS11870 or HMPREF9402_RS00345
   MetaNetX MNXR26765

5. Nitrate reductase (Ubiquinol-8), EC 1.7.99.4
   2 H+ [cytosol] + Nitrate [cytosol] + Ubiquinol-8 [cytosol] -> H2O [cytosol] + 2 H+ [extracellular space] + Nitrite [cytosol] + Ubiquinone-8 [cytosol]
   Genes: HMPREF9402_RS12910
   MetaNetX MNXR55771

6. nitrite Reductase (NADH), EC 1.7.1.15
   5 H+ + 3 NADH + Nitrite -> 2 H2O + 3 NAD+ + Ammonium  (cytosol)
   Genes: HMPREF9402_RS12905 or HMPREF9402_RS12900 or unknown genes and HMPREF9402_RS12910)
   MetaNetX MNXR83471

7. Nitrite reductase (NADP), EC 1.7.1.4
   5 H+ + 3 NADPH + Nitrite -> 2 H2O + 3 NADP+ + Ammonium  (cytosol)
   Genes: HMPREF9402_RS12905 or HMPREF9402_RS12900
   MetaNetX MNXR83472

8. NADH dehydrogenase (menaquinone-8 & 0 protons), EC 1.6.5.3
   H+ + Menaquinone 8 + NADH -> Menaquinol 8 + NAD+  (cytosol)
   Genes: HMPREF9402_RS11870 or HMPREF9402_RS00345
   MetaNetX MNXR83428

9. Nitrate reductase (Menaquinol-8), EC 1.7.99.4
   2 H+ [cytosol] + Menaquinol 8 [cytosol] + Nitrate [cytosol] -> H2O [cytosol] + 2 H+ [extracellular space] + Menaquinone 8 [cytosol] + Nitrite [cytosol]
   Genes: HMPREF9402_RS12910
   MetaNetX MNXR69545

10. bio1
   0.0079397 10-Formyltetrahydrofolate + 0.0079397 2-Demethylmenaquinone 8 + 0.0079397 5-Methyltetrahydrofolate + 0.0079397 acyl carrier protein + 0.0018061 Peptidoglycan polymer (n subunits) + 0.0079397 Adenosylcobalamin + 0.0018061 Anteisoheptadecanoyllipoteichoic acid (n=24), linked, unsubstituted + 0.0018061 Anteisoheptadecanoyllipoteichoic acid (n=24), linked, N-acetyl-D-glucosamine + 0.0018061 Anteisoheptadecanoyllipoteichoic acid (n=24), linked, D-alanine substituted + 0.0018061 Anteisoheptadecanoyllipoteichoic acid (n=24), linked, glucose substituted + 0.26756 L-alanine + 0.0079397 S-Adenosyl-L-methionine + 0.1934 L-arginine + 0.14833 L-asparagine + 0.14833 L-aspartate + 41.2914 ATP + 0.0079397 calcium(2+) + 0.0079397 Chloride + 0.0085871 cardiolipin (tetraoctadecanoyl, n-C18:0) + 0.0085871 cardiolipin (14-methyl-hexadecanoyl, anteiso-C17) + 0.0085871 cardiolipin (15-methyl-hexadecanoyl, iso-C17) + 0.0079397 CoA + 0.0079397 Co2+ + 0.026124 CTP + 0.0079397 Cu2+ + 0.056954 L-cysteine + 0.017712 dATP + 0.0091653 dCTP + 0.0091653 dGTP + DNA replication + 0.017712 dTTP + 0.0079397 FAD + 0.0079397 Fe2+ + 0.0079397 Fe3+ + 0.261 L-glutamine + 0.261 L-glutamate + 0.40933 Glycine + 0.0018061 glycerol teichoic acid (n=45), linked, unsubstituted + 0.0018061 glycerol teichoic acid (n=45), linked, D-ala substituted + 0.0018061 glycerol teichoic acid (n=45), linked, glucose substituted + 0.0079397 Reduced glutathione + 0.042403 GTP + 41.257 H+ + 0.081948 L-histidine + 0.0018061 Isoheptadecanoyllipoteichoic acid (n=24), linked, unsubstituted + 0.0018061 Isoheptadecanoyllipoteichoic acid (n=24), linked, N-acetyl-D-glucosamine + 0.0018061 Isoheptadecanoyllipoteichoic acid (n=24), linked, D-alanine substituted + 0.0018061 Isoheptadecanoyllipoteichoic acid (n=24), linked, glucose substituted + 0.27043 L-isoleucine + 0.0079397 potassium + 0.34746 L-leucine + 0.3237 L-lysine + 0.1135 L-methionine + 0.0079397 magnesium + 0.0079397 Mn2+ + 0.0079397 Menaquinone 8 + 0.0079397 NAD+ + 0.0079397 NADP+ + 0.0085871 phosphatidylethanolamine (dioctadecanoyl, n-C18:0) + 0.0085871 Phosphatidylethanolamine (14-methyl-hexadecanoyl, anteiso-C17) + 0.0085871 Phosphatidylethanolamine (15-methyl-hexadecanoyl, iso-C17) + 0.0085871 Phosphatidylglycerol (dioctadecanoyl, n-C18:0) + 0.0085871 Phosphatidylglycerol (14-methyl-hexadecanoyl, anteiso-C17) + 0.0085871 Phosphatidylglycerol (15-methyl-hexadecanoyl, iso-C17) + 0.17619 L-phenylalanine + 0.0079397 Protoheme + 0.16103 L-proline + Protein biosynthesis + 0.0079397 Putrescine + 0.0079397 Pyridoxal 5-phosphate + 0.0079397 Ubiquinone-8 + 0.0079397 Riboflavin + RNA transcription + 0.21675 L-serine + 0.0079397 Siroheme + 0.0079397 sulfate + 0.0079397 Spermidine + 0.0018061 Stearoyllipoteichoic acid (n=24), linked, unsubstituted + 0.0018061 Stearoyllipoteichoic acid (n=24), linked, N-acetyl-D-glucosamine + 0.0018061 Stearoyllipoteichoic acid (n=24), linked, D-alanine substituted + 0.0018061 Stearoyllipoteichoic acid (n=24), linked, glucose substituted + 0.0018061 minor teichoic acid (acetylgalactosamine glucose phosphate, n=30) + 0.0079397 5,6,7,8-Tetrahydrofolate + 0.0079397 Thiamine diphosphate + 0.18684 L-threonine + 0.054496 L-tryptophan + 0.11104 L-tyrosine + 0.0018061 Undecaprenyl diphosphate + 0.028225 UTP + 0.30772 L-valine + 0.0079397 Zinc -> 0.0072242 Peptidoglycan polymer (n-1 subunits) + 41.257 ADP + 0.0079397 apoprotein + Produced biomass + 0.0079397 Cobinamide + 0.0079397 5,6-Dimethylbenzimidazole + 45.354 H2O + 41.2491 phosphate + 0.1849 Diphosphate  (cytosol)